Organism: Sterrhoptilus dennistouni. Proteins placed by automatic annotation (unreviewed entries).

Sub-pathway: D-ribose 5-phosphate from D-ribulose 5-phosphate (non-oxidative stage)
Step 1 of 1: ribose-5-phosphate isomerase (EC 5.3.1.6). Genes: Rpia (STEDEN_R07107, A0A7K9RGF2)
  aldehydo-D-ribose 5-phosphate = D-ribulose 5-phosphate [RHEA:14657]

Sub-pathway: D-glyceraldehyde 3-phosphate and beta-D-fructose 6-phosphate from D-ribose 5-phosphate and D-xylulose 5-phosphate (non-oxidative stage)
Step 2 of 3: transaldolase (EC 2.2.1.2). Genes: Taldo1 (STEDEN_R01382, A0A7K9SDZ0)
  D-sedoheptulose 7-phosphate + D-glyceraldehyde 3-phosphate = D-erythrose 4-phosphate + beta-D-fructose 6-phosphate [RHEA:17053]

Not placed at a step:
Other members. Genes: H6pd (STEDEN_R10102, A0A7K9RLN3)

Pathway: pentose phosphate pathway (carbohydrate degradation) in Sterrhoptilus dennistouni.
